L-methionine biosynthesis via de novo pathway in Actinomadura meyerae

Class: Amino-acid biosynthesis. Proteins placed by automatic annotation (unreviewed entries).

Sub-pathway: L-homoserine from L-aspartate
Step 1 of 3: aspartate kinase (EC 2.7.2.4). Genes: SAMN05443665_104452 (A0A239NNE3)
  L-aspartate + ATP = 4-phospho-L-aspartate + ADP [RHEA:23776]
Step 2 of 3: aspartate-semialdehyde dehydrogenase (EC 1.2.1.11). Genes: asd (SAMN05443665_104348, A0A239NK08), SAMN05443665_104453 (A0A239NNF3)
  L-aspartate 4-semialdehyde + phosphate + NADP(+) = 4-phospho-L-aspartate + NADPH + H(+) [RHEA:24284]
Step 3 of 3: homoserine dehydrogenase (EC 1.1.1.3). Genes: SAMN05443665_106332 (A0A239P367)
  L-homoserine + NAD(+) = L-aspartate 4-semialdehyde + NADH + H(+) [RHEA:15757]
  L-homoserine + NADP(+) = L-aspartate 4-semialdehyde + NADPH + H(+) [RHEA:15761]

Sub-pathway: L-methionine from L-homocysteine (MetH route)
Step 1 of 1: methionine synthase (EC 2.1.1.13). Genes: SAMN05443665_102961 (A0A239MN68)
  (6S)-5-methyl-5,6,7,8-tetrahydrofolate + L-homocysteine = (6S)-5,6,7,8-tetrahydrofolate + L-methionine [RHEA:11172]
